EMBL GEMs Thioclava nitratireducens 25B10 4: Cell Envelope Biosynthesis
Organism: Thioclava nitratireducens 25B10 4
119 reactions and 50 genes.
The model file names no subsystems; reactions are grouped by the subsystem or pathway that their identifiers have in BiGG, VMH, KEGG or MetaCyc, so a group may be only a fragment of its pathway.

1. 3-oxoacyl-[acyl-carrier-protein] reductase (n-C4:0), EC 1.1.1.100
   Acetoacetyl-ACP + H+ + NADPH <=> (3R)-3-Hydroxyacyl-[acyl-carrier protein] + NADP+  (cytosol)
   Genes: WP_075775139.1 or WP_075775964.1 or WP_075776382.1 or WP_075776574.1 or WP_075777463.1

2. 3-hydroxyacyl-[acyl-carrier-protein] dehydratase (n-C4:0), EC 4.2.1.58
   (3R)-3-Hydroxyacyl-[acyl-carrier protein] => But-2-enoyl-[acyl-carrier protein] + H2O  (cytosol)
   Genes: WP_075774887.1 or WP_075776914.1

3. Enoyl-[acyl-carrier-protein] reductase (NADH) (n-C4:0), EC 2.3.1.-
   But-2-enoyl-[acyl-carrier protein] + H+ + NADH => Butyryl-ACP (n-C4:0ACP) + NAD+  (cytosol)
   Genes: WP_075775648.1 or WP_075776916.1

4. 3-oxoacyl-[acyl-carrier-protein] synthase (n-C6:0), EC 2.3.1.86
   Butyryl-ACP (n-C4:0ACP) + H+ + Malonyl-[acyl-carrier protein] => 3-Oxohexanoyl-[acyl-carrier protein] + Acyl carrier protein + CO2  (cytosol)
   Genes: WP_075774624.1 or WP_075775033.1 or WP_075775488.1 or WP_075776166.1 or WP_075776915.1

5. 3-oxoacyl-[acyl-carrier-protein] reductase (n-C6:0), EC 2.3.1.86
   3-Oxohexanoyl-[acyl-carrier protein] + H+ + NADPH <=> (R)-3-Hydroxyhexanoyl-[acyl-carrier protein] + NADP+  (cytosol)
   Genes: WP_075775139.1 or WP_075775964.1 or WP_075776382.1 or WP_075776574.1 or WP_075777463.1

6. 3-hydroxyacyl-[acyl-carrier-protein] dehydratase (n-C6:0), EC 4.2.1.59
   (R)-3-Hydroxyhexanoyl-[acyl-carrier protein] => H2O + Trans-Hex-2-enoyl-[acyl-carrier protein]  (cytosol)
   Genes: WP_075774887.1 or WP_075776914.1

7. Enoyl-[acyl-carrier-protein] reductase (NADH) (n-C6:0), EC 2.3.1.-
   H+ + NADH + Trans-Hex-2-enoyl-[acyl-carrier protein] => Hexanoyl-ACP (n-C6:0ACP) + NAD+  (cytosol)
   Genes: WP_075775648.1 or WP_075776916.1

8. 3-oxoacyl-[acyl-carrier-protein] synthase (n-C8:0), EC 2.3.1.86
   H+ + Hexanoyl-ACP (n-C6:0ACP) + Malonyl-[acyl-carrier protein] => 3-Oxooctanoyl-[acyl-carrier protein] + Acyl carrier protein + CO2  (cytosol)
   Genes: WP_075774624.1 or WP_075775033.1 or WP_075775488.1 or WP_075776166.1 or WP_075776915.1

9. 3-oxoacyl-[acyl-carrier-protein] reductase (n-C8:0), EC 2.3.1.86
   3-Oxooctanoyl-[acyl-carrier protein] + H+ + NADPH <=> (R)-3-Hydroxyoctanoyl-[acyl-carrier protein] + NADP+  (cytosol)
   Genes: WP_075775139.1 or WP_075775964.1 or WP_075776382.1 or WP_075776574.1 or WP_075777463.1

10. 3-hydroxyacyl-[acyl-carrier-protein] dehydratase (n-C8:0), EC 4.2.1.59
   (R)-3-Hydroxyoctanoyl-[acyl-carrier protein] => H2O + Trans-Oct-2-enoyl-[acyl-carrier protein]  (cytosol)
   Genes: WP_075774887.1 or WP_075776914.1

11. Enoyl-[acyl-carrier-protein] reductase (NADH) (n-C8:0), EC 2.3.1.-
   H+ + NADH + Trans-Oct-2-enoyl-[acyl-carrier protein] => NAD+ + Octanoyl-ACP (n-C8:0ACP)  (cytosol)
   Genes: WP_075775648.1 or WP_075776916.1

12. 3-oxoacyl-[acyl-carrier-protein] synthase (n-C10:0), EC 2.3.1.86
   H+ + Malonyl-[acyl-carrier protein] + Octanoyl-ACP (n-C8:0ACP) => 3-Oxodecanoyl-[acyl-carrier protein] + Acyl carrier protein + CO2  (cytosol)
   Genes: WP_075774624.1 or WP_075775033.1 or WP_075775488.1 or WP_075776166.1 or WP_075776915.1

13. 3-oxoacyl-[acyl-carrier-protein] reductase (n-C10:0), EC 2.3.1.86
   3-Oxodecanoyl-[acyl-carrier protein] + H+ + NADPH <=> (R)-3-Hydroxydecanoyl-[acyl-carrier protein] + NADP+  (cytosol)
   Genes: WP_075775139.1 or WP_075775964.1 or WP_075776382.1 or WP_075776574.1 or WP_075777463.1

14. 3-hydroxyacyl-[acyl-carrier-protein] dehydratase (n-C10:0), EC 4.2.1.59
   (R)-3-Hydroxydecanoyl-[acyl-carrier protein] => H2O + Trans-Dec-2-enoyl-[acyl-carrier protein]  (cytosol)
   Genes: WP_075774887.1 or WP_075776914.1

15. Enoyl-[acyl-carrier-protein] reductase (NADH) (n-C10:0), EC 2.3.1.-
   H+ + NADH + Trans-Dec-2-enoyl-[acyl-carrier protein] => Decanoyl-ACP (n-C10:0ACP) + NAD+  (cytosol)
   Genes: WP_075775648.1 or WP_075776916.1

16. 3-oxoacyl-[acyl-carrier-protein] synthase (n-C12:0), EC 2.3.1.86
   Decanoyl-ACP (n-C10:0ACP) + H+ + Malonyl-[acyl-carrier protein] => 3-Oxododecanoyl-[acyl-carrier protein] + Acyl carrier protein + CO2  (cytosol)
   Genes: WP_075774624.1 or WP_075775033.1 or WP_075775488.1 or WP_075776166.1 or WP_075776915.1

17. 3-oxoacyl-[acyl-carrier-protein] reductase (n-C12:0), EC 2.3.1.86
   3-Oxododecanoyl-[acyl-carrier protein] + H+ + NADPH <=> (R)-3-Hydroxydodecanoyl-[acyl-carrier protein] + NADP+  (cytosol)
   Genes: WP_075775139.1 or WP_075775964.1 or WP_075776382.1 or WP_075776574.1 or WP_075777463.1

18. 3-hydroxyacyl-[acyl-carrier-protein] dehydratase (n-C12:0), EC 4.2.1.59
   (R)-3-Hydroxydodecanoyl-[acyl-carrier protein] => H2O + Trans-Dodec-2-enoyl-[acyl-carrier protein]  (cytosol)
   Genes: WP_075774887.1 or WP_075776914.1

19. Enoyl-[acyl-carrier-protein] reductase (NADH) (n-C12:0), EC 2.3.1.-
   H+ + NADH + Trans-Dodec-2-enoyl-[acyl-carrier protein] => Dodecanoyl-ACP (n-C12:0ACP) + NAD+  (cytosol)
   Genes: WP_075775648.1 or WP_075776916.1

20. 3-oxoacyl-[acyl-carrier-protein] synthase (n-C14:0), EC 2.3.1.86
   Dodecanoyl-ACP (n-C12:0ACP) + H+ + Malonyl-[acyl-carrier protein] => 3-Oxotetradecanoyl-[acyl-carrier protein] + Acyl carrier protein + CO2  (cytosol)
   Genes: WP_075774624.1 or WP_075775033.1 or WP_075775488.1 or WP_075776166.1 or WP_075776915.1

21. 3-oxoacyl-[acyl-carrier-protein] reductase (n-C14:0), EC 2.3.1.86
   3-Oxotetradecanoyl-[acyl-carrier protein] + H+ + NADPH <=> (R)-3-Hydroxytetradecanoyl-[acyl-carrier protein] + NADP+  (cytosol)
   Genes: WP_075775139.1 or WP_075775964.1 or WP_075776382.1 or WP_075776574.1 or WP_075777463.1

22. 3-hydroxyacyl-[acyl-carrier-protein] dehydratase (n-C14:0), EC 4.2.1.59
   (R)-3-Hydroxytetradecanoyl-[acyl-carrier protein] => H2O + Trans-Tetradec-2-enoyl-[acyl-carrier protein]  (cytosol)
   Genes: WP_075774887.1 or WP_075776914.1

23. Enoyl-[acyl-carrier-protein] reductase (NADH) (n-C14:0), EC 2.3.1.-
   H+ + NADH + Trans-Tetradec-2-enoyl-[acyl-carrier protein] => Myristoyl-ACP (n-C14:0ACP) + NAD+  (cytosol)
   Genes: WP_075775648.1 or WP_075776916.1

24. 3-oxoacyl-[acyl-carrier-protein] synthase (n-C16:0), EC 2.3.1.86
   H+ + Malonyl-[acyl-carrier protein] + Myristoyl-ACP (n-C14:0ACP) => 3-Oxohexadecanoyl-[acyl-carrier protein] + Acyl carrier protein + CO2  (cytosol)
   Genes: WP_075774624.1 or WP_075775033.1 or WP_075775488.1 or WP_075776166.1 or WP_075776915.1

25. 3-oxoacyl-[acyl-carrier-protein] reductase (n-C16:0), EC 2.3.1.86
   3-Oxohexadecanoyl-[acyl-carrier protein] + H+ + NADPH <=> R-3-hydroxypalmitoyl-[acyl-carrier protein] + NADP+  (cytosol)
   Genes: WP_075775139.1 or WP_075775964.1 or WP_075776382.1 or WP_075776574.1 or WP_075777463.1

26. 3-hydroxyacyl-[acyl-carrier-protein] dehydratase (n-C16:0), EC 4.2.1.59
   R-3-hydroxypalmitoyl-[acyl-carrier protein] => H2O + Trans-Hexadec-2-enoyl-[acyl-carrier protein]  (cytosol)
   Genes: WP_075774887.1 or WP_075776914.1

27. Enoyl-[acyl-carrier-protein] reductase (NADH) (n-C16:0), EC 1.3.1.9
   H+ + NADH + Trans-Hexadec-2-enoyl-[acyl-carrier protein] => NAD+ + Palmitoyl-ACP (n-C16:0ACP)  (cytosol)
   Genes: WP_075775648.1 or WP_075776916.1

28. 3-oxoacyl-[acyl-carrier-protein] synthase (n-C18:0), EC 2.3.1.41
   H+ + Malonyl-[acyl-carrier protein] + Palmitoyl-ACP (n-C16:0ACP) => 3-Oxooctadecanoyl-[acyl-carrier protein] + Acyl carrier protein + CO2  (cytosol)
   Genes: WP_075774624.1 or WP_075775033.1 or WP_075775488.1 or WP_075776166.1 or WP_075776915.1

29. 3-oxoacyl-[acyl-carrier-protein] reductase (n-C18:0), EC 1.1.1.100
   3-Oxooctadecanoyl-[acyl-carrier protein] + H+ + NADPH <=> (R)-3-Hydroxyoctadecanoyl-[acyl-carrier protein] + NADP+  (cytosol)
   Genes: WP_075775139.1 or WP_075775964.1 or WP_075776382.1 or WP_075776574.1 or WP_075777463.1

30. 3-hydroxyacyl-[acyl-carrier-protein] dehydratase (n-C18:0), EC 4.2.1.61
   (R)-3-Hydroxyoctadecanoyl-[acyl-carrier protein] => H2O + Trans-octadec-2-enoyl-[acyl-carrier protein]  (cytosol)
   Genes: WP_075774887.1 or WP_075776914.1

31. Enoyl-[acyl-carrier-protein] reductase (NADH) (n-C18:0), EC 1.3.1.9
   H+ + NADH + Trans-octadec-2-enoyl-[acyl-carrier protein] => NAD+ + Octadecanoyl-ACP (n-C18:0ACP)  (cytosol)
   Genes: WP_075775648.1 or WP_075776916.1

32. Enoyl-[acyl-carrier-protein] reductase (NADPH) (n-C18:0), EC 1.3.1.10
   H+ + NADPH + Trans-octadec-2-enoyl-[acyl-carrier protein] => NADP+ + Octadecanoyl-ACP (n-C18:0ACP)  (cytosol)
   Genes: WP_075775648.1 or WP_075776916.1

33. Acyl-[acyl-carrier-protein] synthetase  (n-C18:0), EC 6.2.1.20
   Acyl carrier protein + ATP + Octadecanoate (n-C18:0) => AMP + Octadecanoyl-ACP (n-C18:0ACP) + Diphosphate  (cytosol)

34. Acyl-[acyl-carrier-protein] synthetase  (n-C12:0), EC 6.2.1.
   Acyl carrier protein + ATP + Dodecanoate (n-C12:0) => AMP + Dodecanoyl-ACP (n-C12:0ACP) + Diphosphate  (cytosol)

35. Enoyl-[acyl-carrier-protein] reductase (NADPH) (n-C16:0), EC 1.3.1.10
   H+ + NADPH + Trans-Hexadec-2-enoyl-[acyl-carrier protein] => NADP+ + Palmitoyl-ACP (n-C16:0ACP)  (cytosol)
   Genes: WP_075775648.1 or WP_075776916.1

36. Enoyl-[acyl-carrier-protein] reductase (NADPH) (n-C14:0), EC 2.3.1.86
   H+ + NADPH + Trans-Tetradec-2-enoyl-[acyl-carrier protein] => Myristoyl-ACP (n-C14:0ACP) + NADP+  (cytosol)
   Genes: WP_075775648.1 or WP_075776916.1

37. Enoyl-[acyl-carrier-protein] reductase (NADPH) (n-C12:0), EC 2.3.1.86
   H+ + NADPH + Trans-Dodec-2-enoyl-[acyl-carrier protein] => Dodecanoyl-ACP (n-C12:0ACP) + NADP+  (cytosol)
   Genes: WP_075775648.1 or WP_075776916.1

38. Enoyl-[acyl-carrier-protein] reductase (NADPH) (n-C10:0), EC 2.3.1.86
   H+ + NADPH + Trans-Dec-2-enoyl-[acyl-carrier protein] => Decanoyl-ACP (n-C10:0ACP) + NADP+  (cytosol)
   Genes: WP_075775648.1 or WP_075776916.1

39. Trans-2-decenoyl-ACP isomerase
   Trans-Dec-2-enoyl-[acyl-carrier protein] <=> Cis-dec-3-enoyl-[acyl-carrier protein] (n-C10:1)  (cytosol)
   Genes: WP_075774887.1 or WP_075776914.1

40. 3-oxoacyl-[acyl-carrier-protein] synthase (n-C12:1), EC 2.3.1.41
   Cis-dec-3-enoyl-[acyl-carrier protein] (n-C10:1) + H+ + Malonyl-[acyl-carrier protein] => 3-oxo-cis-dodec-5-enoyl-[acyl-carrier protein] + Acyl carrier protein + CO2  (cytosol)
   Genes: WP_075774624.1 or WP_075775033.1 or WP_075775488.1 or WP_075776166.1 or WP_075776915.1

41. 3-oxoacyl-[acyl-carrier-protein] reductase (n-C12:1), EC 1.1.1.100
   3-oxo-cis-dodec-5-enoyl-[acyl-carrier protein] + H+ + NADPH => (R)-3-hydroxy-cis-dodec-5-enoyl-[acyl-carrier protein] + NADP+  (cytosol)
   Genes: WP_075775139.1 or WP_075775964.1 or WP_075776382.1 or WP_075776574.1 or WP_075777463.1

42. 3-hydroxyacyl-[acyl-carrier-protein] dehydratase (n-C12:1), EC 4.2.1.61
   (R)-3-hydroxy-cis-dodec-5-enoyl-[acyl-carrier protein] => H2O + Trans-3-cis-5-dodecenoyl-[acyl-carrier protein]  (cytosol)
   Genes: WP_075774887.1 or WP_075776914.1

43. Enoyl-[acyl-carrier-protein] reductase (NADH) (n-C12:1), EC 1.3.1.9
   H+ + NADH + Trans-3-cis-5-dodecenoyl-[acyl-carrier protein] => Cis-dodec-5-enoyl-[acyl-carrier protein] (n-C12:1) + NAD+  (cytosol)
   Genes: WP_075775648.1 or WP_075776916.1

44. 3-oxoacyl-[acyl-carrier-protein] synthase (n-C14:1), EC 2.3.1.41
   Cis-dodec-5-enoyl-[acyl-carrier protein] (n-C12:1) + H+ + Malonyl-[acyl-carrier protein] => 3-oxo-cis-myristol-7-eoyl-[acyl-carrier protein] + Acyl carrier protein + CO2  (cytosol)
   Genes: WP_075774624.1 or WP_075775033.1 or WP_075775488.1 or WP_075776166.1 or WP_075776915.1

45. 3-oxoacyl-[acyl-carrier-protein] reductase (n-C14:1), EC 1.1.1.100
   3-oxo-cis-myristol-7-eoyl-[acyl-carrier protein] + H+ + NADPH => (R)-3-hydroxy-cis-myristol-7-eoyl-[acyl-carrier protein] + NADP+  (cytosol)
   Genes: WP_075775139.1 or WP_075775964.1 or WP_075776382.1 or WP_075776574.1 or WP_075777463.1

46. 3-hydroxyacyl-[acyl-carrier-protein] dehydratase (n-C14:1), EC 4.2.1.61
   (R)-3-hydroxy-cis-myristol-7-eoyl-[acyl-carrier protein] => H2O + Trans-3-cis-7-myristoleoyl-[acyl-carrier protein]  (cytosol)
   Genes: WP_075774887.1 or WP_075776914.1

47. Enoyl-[acyl-carrier-protein] reductase (NADH) (n-C14:1), EC 1.3.1.9
   H+ + NADH + Trans-3-cis-7-myristoleoyl-[acyl-carrier protein] => NAD+ + Cis-tetradec-7-enoyl-[acyl-carrier protein] (n-C14:1)  (cytosol)
   Genes: WP_075775648.1 or WP_075776916.1

48. 3-oxoacyl-[acyl-carrier-protein] synthase (n-C16:1), EC 2.3.1.41
   H+ + Malonyl-[acyl-carrier protein] + Cis-tetradec-7-enoyl-[acyl-carrier protein] (n-C14:1) => 3-oxo-cis-palm-9-eoyl-[acyl-carrier protein] + Acyl carrier protein + CO2  (cytosol)
   Genes: WP_075774624.1 or WP_075775033.1 or WP_075775488.1 or WP_075776166.1 or WP_075776915.1

49. 3-oxoacyl-[acyl-carrier-protein] reductase (n-C16:1), EC 1.1.1.100
   3-oxo-cis-palm-9-eoyl-[acyl-carrier protein] + H+ + NADPH => (R)-3-hydroxy-cis-palm-9-eoyl-[acyl-carrier protein] + NADP+  (cytosol)
   Genes: WP_075775139.1 or WP_075775964.1 or WP_075776382.1 or WP_075776574.1 or WP_075777463.1

50. 3-hydroxyacyl-[acyl-carrier-protein] dehydratase (n-C16:1), EC 4.2.1.61
   (R)-3-hydroxy-cis-palm-9-eoyl-[acyl-carrier protein] => H2O + Trans-3-cis-9-palmitoleoyl-[acyl-carrier protein]  (cytosol)
   Genes: WP_075774887.1 or WP_075776914.1

51. Enoyl-[acyl-carrier-protein] reductase (NADH) (n-C16:1), EC 1.3.1.9
   H+ + NADH + Trans-3-cis-9-palmitoleoyl-[acyl-carrier protein] => Cis-hexadec-9-enoyl-[acyl-carrier protein] (n-C16:1) + NAD+  (cytosol)
   Genes: WP_075775648.1 or WP_075776916.1

52. 3-oxoacyl-[acyl-carrier-protein] synthase (n-C18:1), EC 2.3.1.179
   H+ + Cis-hexadec-9-enoyl-[acyl-carrier protein] (n-C16:1) + Malonyl-[acyl-carrier protein] => 3-oxo-cis-vacc-11-enoyl-[acyl-carrier protein] + Acyl carrier protein + CO2  (cytosol)
   Genes: WP_075774624.1 or WP_075775033.1 or WP_075775488.1 or WP_075776166.1 or WP_075776915.1

53. 3-oxoacyl-[acyl-carrier-protein] reductase (n-C18:1), EC 1.1.1.100
   3-oxo-cis-vacc-11-enoyl-[acyl-carrier protein] + H+ + NADPH => (R)-3-hydroxy-cis-vacc-11-enoyl-[acyl-carrier protein] + NADP+  (cytosol)
   Genes: WP_075775139.1 or WP_075775964.1 or WP_075776382.1 or WP_075776574.1 or WP_075777463.1

54. 3-hydroxyacyl-[acyl-carrier-protein] dehydratase (n-C18:1), EC 4.2.1.61
   (R)-3-hydroxy-cis-vacc-11-enoyl-[acyl-carrier protein] => H2O + Trans-3-cis-11-vacceoyl-[acyl-carrier protein]  (cytosol)
   Genes: WP_075774887.1 or WP_075776914.1

55. Enoyl-[acyl-carrier-protein] reductase (NADH) (n-C18:1), EC 1.3.1.9
   H+ + NADH + Trans-3-cis-11-vacceoyl-[acyl-carrier protein] => NAD+ + Cis-octadec-11-enoyl-[acyl-carrier protein] (n-C18:1)  (cytosol)
   Genes: WP_075775648.1 or WP_075776916.1

56. Enoyl-[acyl-carrier-protein] reductase (NADPH) (n-C18:1), EC 1.3.1.10
   H+ + NADPH + Trans-3-cis-11-vacceoyl-[acyl-carrier protein] => NADP+ + Cis-octadec-11-enoyl-[acyl-carrier protein] (n-C18:1)  (cytosol)
   Genes: WP_075775648.1 or WP_075776916.1

57. Enoyl-[acyl-carrier-protein] reductase (NADPH) (n-C16:1), EC 1.3.1.10
   H+ + NADPH + Trans-3-cis-9-palmitoleoyl-[acyl-carrier protein] => Cis-hexadec-9-enoyl-[acyl-carrier protein] (n-C16:1) + NADP+  (cytosol)
   Genes: WP_075775648.1 or WP_075776916.1

58. Enoyl-[acyl-carrier-protein] reductase (NADPH) (n-C14:1), EC 1.3.1.10
   H+ + NADPH + Trans-3-cis-7-myristoleoyl-[acyl-carrier protein] => NADP+ + Cis-tetradec-7-enoyl-[acyl-carrier protein] (n-C14:1)  (cytosol)
   Genes: WP_075775648.1 or WP_075776916.1

59. Enoyl-[acyl-carrier-protein] reductase (NADPH) (n-C12:1), EC 1.3.1.10
   H+ + NADPH + Trans-3-cis-5-dodecenoyl-[acyl-carrier protein] => Cis-dodec-5-enoyl-[acyl-carrier protein] (n-C12:1) + NADP+  (cytosol)
   Genes: WP_075775648.1 or WP_075776916.1

60. Enoyl-[acyl-carrier-protein] reductase (NADPH) (n-C8:0), EC 2.3.1.86
   H+ + NADPH + Trans-Oct-2-enoyl-[acyl-carrier protein] => NADP+ + Octanoyl-ACP (n-C8:0ACP)  (cytosol)
   Genes: WP_075775648.1 or WP_075776916.1

61. Enoyl-[acyl-carrier-protein] reductase (NADPH) (n-C6:0), EC 2.3.1.86
   H+ + NADPH + Trans-Hex-2-enoyl-[acyl-carrier protein] => Hexanoyl-ACP (n-C6:0ACP) + NADP+  (cytosol)
   Genes: WP_075775648.1 or WP_075776916.1

62. Enoyl-[acyl-carrier-protein] reductase (NADPH) (n-C4:0), EC 2.3.1.86
   But-2-enoyl-[acyl-carrier protein] + H+ + NADPH => Butyryl-ACP (n-C4:0ACP) + NADP+  (cytosol)
   Genes: WP_075775648.1 or WP_075776916.1

63. D-alanine-D-alanine ligase (reversible), EC 6.3.2.4
   2 D-Alanine + ATP <=> ADP + D-Alanyl-D-alanine + H+ + Phosphate  (cytosol)
   Genes: WP_075775602.1

64. UDP-N-acetylmuramoyl-L-alanyl-D-glutamyl-meso-2,6-diaminopimeloyl-D-alanyl-D-alanine synthetase, EC 6.3.2.10
   D-Alanyl-D-alanine + ATP + UDP-N-acetylmuramoyl-L-alanyl-D-gamma-glutamyl-meso-2,6-diaminopimelate => ADP + H+ + Phosphate + UDP-N-acetylmuramoyl-L-alanyl-D-glutamyl-meso-2,6-diaminopimeloyl-D-alanyl-D-alanine  (cytosol)
   Genes: WP_075774433.1

65. Phospho-N-acetylmuramoyl-pentapeptide-transferase (meso-2,6-diaminopimelate), EC 2.7.8.13
   Undecaprenyl phosphate + UDP-N-acetylmuramoyl-L-alanyl-D-glutamyl-meso-2,6-diaminopimeloyl-D-alanyl-D-alanine => Undecaprenyl-diphospho-N-acetylmuramoyl-L-alanyl-D-glutamyl-meso-2,6-diaminopimeloyl-D-alanyl-D-alanine + UMP  (cytosol)
   Genes: WP_075774434.1

66. UDP-N-acetylglucosamine-N-acetylmuramyl-(pentapeptide)pyrophosphoryl-undecaprenol N-acetylglucosamine transferase, EC 2.4.1.227
   UDP-N-acetyl-D-glucosamine + Undecaprenyl-diphospho-N-acetylmuramoyl-L-alanyl-D-glutamyl-meso-2,6-diaminopimeloyl-D-alanyl-D-alanine => H+ + Undecaprenyl-diphospho-N-acetylmuramoyl-(N-acetylglucosamine)-L-ala-D-glu-meso-2,6-diaminopimeloyl-D-ala-D-ala + UDP  (cytosol)
   Genes: WP_075775607.1

67. Fatty-acid-CoA ligase (decanoate transport via vectoral Co-A coupling)
   ATP [cytosol] + CoA [cytosol] + Decanoate (n-C10:0) [periplasm] + H+ [periplasm] => AMP [cytosol] + Decanoyl-CoA (n-C10:0CoA) [cytosol] + H+ [cytosol] + Diphosphate [cytosol]
   Genes: WP_075774021.1 or WP_075774664.1 or WP_075774987.1 or WP_075775365.1

68. Fatty-acid-CoA ligase (dodecanoate transport via vectoral Co-A coupling)
   ATP [cytosol] + CoA [cytosol] + Dodecanoate (n-C12:0) [periplasm] + H+ [periplasm] => AMP [cytosol] + Dodecanoyl-CoA (n-C12:0CoA) [cytosol] + H+ [cytosol] + Diphosphate [cytosol]
   Genes: WP_075774021.1 or WP_075774664.1 or WP_075774987.1 or WP_075775365.1

69. Fatty-acid-CoA ligase (tetradecanoate transport via vectoral Co-A coupling)
   ATP [cytosol] + CoA [cytosol] + H+ [periplasm] + Tetradecanoate (n-C14:0) [periplasm] => AMP [cytosol] + H+ [cytosol] + Diphosphate [cytosol] + Tetradecanoyl-CoA (n-C14:0CoA) [cytosol]
   Genes: WP_075774021.1 or WP_075774664.1 or WP_075774987.1 or WP_075775365.1

70. Fatty-acid-CoA thioesterase (tetradecanoate), EC 3.1.2.2
   H2O + Tetradecanoyl-CoA (n-C14:0CoA) => CoA + H+ + Tetradecanoate (n-C14:0)  (cytosol)
   Genes: WP_075776198.1

71. Fatty-acid-CoA ligase (tetradecenoate transport via vectoral Co-A coupling)
   ATP [cytosol] + CoA [cytosol] + H+ [periplasm] + Tetradecenoate (n-C14:1) [periplasm] => AMP [cytosol] + H+ [cytosol] + Diphosphate [cytosol] + Tetradecenoyl-CoA (n-C14:1CoA) [cytosol]
   Genes: WP_075774664.1 or WP_075775365.1

72. Fatty-acid-CoA ligase (hexadecanoate transport via vectoral Co-A coupling)
   ATP [cytosol] + CoA [cytosol] + H+ [periplasm] + Hexadecanoate (n-C16:0) [periplasm] => AMP [cytosol] + H+ [cytosol] + Palmitoyl-CoA (n-C16:0CoA) [cytosol] + Diphosphate [cytosol]
   Genes: WP_075774021.1 or WP_075774664.1 or WP_075774987.1 or WP_075775365.1

73. Fatty-acid-CoA thioesterase (hexadecanoate), EC 3.1.2.22
   H2O + Palmitoyl-CoA (n-C16:0CoA) => CoA + H+ + Hexadecanoate (n-C16:0)  (cytosol)
   Genes: WP_075776198.1

74. Fatty-acid-CoA ligase (hexadecenoate transport via vectoral Co-A coupling)
   ATP [cytosol] + CoA [cytosol] + H+ [periplasm] + Hexadecenoate (n-C16:1) [periplasm] => AMP [cytosol] + H+ [cytosol] + Hexadecenoyl-CoA (n-C16:1CoA) [cytosol] + Diphosphate [cytosol]
   Genes: WP_075774664.1 or WP_075775365.1

75. Fatty-acid-CoA thioesterase (hexadecenoate)
   H2O + Hexadecenoyl-CoA (n-C16:1CoA) => CoA + H+ + Hexadecenoate (n-C16:1)  (cytosol)
   Genes: WP_075776198.1

76. Fatty-acid-CoA ligase (octadecanoate transport via vectoral Co-A coupling)
   ATP [cytosol] + CoA [cytosol] + H+ [periplasm] + Octadecanoate (n-C18:0) [periplasm] => AMP [cytosol] + H+ [cytosol] + Diphosphate [cytosol] + Stearoyl-CoA (n-C18:0CoA) [cytosol]
   Genes: WP_075774664.1 or WP_075775365.1

77. Fatty-acid-CoA ligase (octadecenoate transport via vectoral Co-A coupling)
   ATP [cytosol] + CoA [cytosol] + H+ [periplasm] + Octadecenoate (n-C18:1) [periplasm] => AMP [cytosol] + H+ [cytosol] + Octadecenoyl-CoA (n-C18:1CoA) [cytosol] + Diphosphate [cytosol]
   Genes: WP_075774664.1 or WP_075775365.1

78. Fatty-acid-CoA ligase (hexanoate transport via vectoral Co-A coupling)
   ATP [cytosol] + CoA [cytosol] + H+ [periplasm] + Hexanoate (n-C6:0) [periplasm] => AMP [cytosol] + H+ [cytosol] + Hexanoyl-CoA (n-C6:0CoA) [cytosol] + Diphosphate [cytosol]
   Genes: WP_075774021.1 or WP_075774664.1 or WP_075774987.1 or WP_075775365.1

79. Fatty-acid-CoA ligase (octanoate transport via vectoral Co-A coupling)
   ATP [cytosol] + CoA [cytosol] + H+ [periplasm] + Octanoate (n-C8:0) [periplasm] => AMP [cytosol] + H+ [cytosol] + Octanoyl-CoA (n-C8:0CoA) [cytosol] + Diphosphate [cytosol]
   Genes: WP_075774021.1 or WP_075774664.1 or WP_075774987.1 or WP_075775365.1

80. Glucosamine-1-phosphate N-acetyltransferase, EC 2.3.1.157
   Acetyl-CoA + D-Glucosamine 1-phosphate => N-Acetyl-D-glucosamine 1-phosphate + CoA + H+  (cytosol)
   Genes: WP_075774457.1

81. UDP-N-acetylglucosamine diphosphorylase, EC 2.7.7.23
   N-Acetyl-D-glucosamine 1-phosphate + H+ + UTP => Diphosphate + UDP-N-acetyl-D-glucosamine  (cytosol)
   Genes: WP_075774457.1

82. UDP-N-acetylglucosamine 1-carboxyvinyltransferase, EC 2.5.1.7
   Phosphoenolpyruvate + UDP-N-acetyl-D-glucosamine => Phosphate + UDP-N-acetyl-3-O-(1-carboxyvinyl)-D-glucosamine  (cytosol)
   Genes: WP_075775987.1

83. UDP-N-acetylenolpyruvoylglucosamine reductase, EC 1.3.1.98
   H+ + NADPH + UDP-N-acetyl-3-O-(1-carboxyvinyl)-D-glucosamine => NADP+ + UDP-N-acetylmuramate  (cytosol)
   Genes: WP_075775603.1

84. UDP-N-acetylmuramoyl-L-alanine synthetase, EC 6.3.2.8
   L-Alanine + ATP + UDP-N-acetylmuramate => ADP + H+ + Phosphate + UDP-N-acetylmuramoyl-L-alanine  (cytosol)
   Genes: WP_075775606.1

85. UDP-N-acetylmuramoyl-L-alanyl-D-glutamate synthetase, EC 6.3.2.9
   ATP + D-Glutamate + UDP-N-acetylmuramoyl-L-alanine => ADP + H+ + Phosphate + UDP-N-acetylmuramoyl-L-alanyl-D-glutamate  (cytosol)
   Genes: WP_075774436.1

86. UDP-N-acetylmuramoyl-L-alanyl-D-glutamyl-meso-2,6-diaminopimelate synthetase, EC 6.3.2.13
   Meso-2,6-Diaminoheptanedioate + ATP + UDP-N-acetylmuramoyl-L-alanyl-D-glutamate => ADP + H+ + Phosphate + UDP-N-acetylmuramoyl-L-alanyl-D-gamma-glutamyl-meso-2,6-diaminopimelate  (cytosol)
   Genes: WP_075774432.1

87. Alpha-D-glucose cytidylyltransferase, EC 2.7.7.33
   CTP + D-Glucose 1-phosphate + H+ <=> Diphosphate + CDP-glucose  (cytosol)

88. CDP glucose 4 6 dehydratase, EC 4.2.1.45
   CDP-glucose => H2O + CDP-4-dehydro-6-deoxy-D-glucose  (cytosol)

89. CDP 4 dehydro 6 deoxyglucose reductase
   H+ + NADH + CDP-4-dehydro-6-deoxy-D-glucose => H2O + NAD+ + CDP-4-dehydro-3-6-dideoxy-D-glucose  (cytosol)

90. CDP abequose synthase
   H+ + NADH + CDP-4-dehydro-3-6-dideoxy-D-glucose => NAD+ + CDP-abequose  (cytosol)

91. Abequosyl transferase
   CDP-abequose + Undecaprenyl diphosphate galactose-rhamnose-mannose => CDP + H+ + Undecaprenyl diphosphate galactose-rhamnose-mannose-abequose  (cytosol)

92. O-antigen Acetyl-Transferase
   Acetyl-CoA + Undecaprenyl diphosphate galactose-rhamnose-mannose-abequose => CoA + Undecaprenyl diphosphate galactose-rhamnose-mannose-abequose-acetyl  (cytosol)

93. Glucose-1-phosphate thymidylyltransferase, EC 2.7.7.24
   DTTP + D-Glucose 1-phosphate + H+ => DTDPglucose + Diphosphate  (cytosol)
   Genes: WP_077701047.1 or WP_077701112.1

94. DTDPglucose 4,6-dehydratase, EC 4.2.1.46
   DTDPglucose => DTDP-4-dehydro-6-deoxy-D-glucose + H2O  (cytosol)
   Genes: WP_075773817.1 or WP_077701048.1 or WP_077701113.1

95. DTDP-4-dehydrorhamnose 3,5-epimerase, EC 5.1.3.13
   DTDP-4-dehydro-6-deoxy-D-glucose => DTDP-4-dehydro-6-deoxy-L-mannose  (cytosol)
   Genes: WP_077701049.1

96. DTDP-4-dehydrorhamnose reductase, EC 1.1.1.133
   DTDP-4-dehydro-6-deoxy-L-mannose + H+ + NADPH => DTDP-L-rhamnose + NADP+  (cytosol)
   Genes: WP_075777681.1

97. Rhamnosyl transferase
   DTDP-L-rhamnose + Undecaprenyl diphosphate galactose => DTDP + H+ + Undecaprenyl diphosphate galactose-rhamnose  (cytosol)

98. Mannosyl transferase
   GDP-D-mannose + Undecaprenyl diphosphate galactose-rhamnose => GDP + H+ + Undecaprenyl diphosphate galactose-rhamnose-mannose  (cytosol)

99. UTP-glucose-1-phosphate uridylyltransferase (irreversible), EC 2.7.7.9
   D-Glucose 1-phosphate + H+ + UTP => Diphosphate + UDPglucose  (cytosol)
   Genes: WP_075775192.1

100. UDPglucose 6-dehydrogenase, EC 1.1.1.22
   H2O + 2 NAD+ + UDPglucose => 3 H+ + 2 NADH + UDP-D-glucuronate  (cytosol)
   Genes: WP_075774281.1 or WP_075777050.1 or WP_075777438.1

101. Glutamine-fructose-6-phosphate transaminase, EC 2.6.1.16
   D-Fructose 6-phosphate + L-Glutamine => D-Glucosamine 6-phosphate + L-Glutamate  (cytosol)
   Genes: WP_075774456.1

102. Phosphoglucosamine mutase, EC 5.4.2.10
   D-Glucosamine 1-phosphate <=> D-Glucosamine 6-phosphate  (cytosol)
   Genes: WP_075776951.1

103. Glutamate racemase, EC 5.1.1.3
   D-Glutamate <=> L-Glutamate  (cytosol)
   Genes: WP_075775797.1

104. Murein D,D-carboxypeptidase (murein5p3p) (periplasm), EC 3.4.16.4
   H2O + Two linked disacharide pentapeptide and tripeptide murein units (uncrosslinked, middle of chain) => D-Alanine + Two linked disacharide tetrapeptide and tripeptide murein units (uncrosslinked, middle of chain)  (extracellular space)
   Genes: WP_075774337.1

105. Myo-inositol 1-phosphatase, EC 3.1.3.25
   H2O + 1D-myo-Inositol 1-phosphate => Myo-Inositol + Phosphate  (cytosol)
   Genes: WP_075773887.1

106. Murein polymerizing transglycosylase
   2 Undecaprenyl-diphospho-N-acetylmuramoyl-(N-acetylglucosamine)-L-ala-D-glu-meso-2,6-diaminopimeloyl-D-ala-D-ala => 2 H+ + Two linked disacharide pentapeptide murein units (uncrosslinked, middle of chain) + 2 Undecaprenyl diphosphate  (extracellular space)
   Genes: WP_075775437.1

107. Murein crosslinking transpeptidase 1A:(A2pm->D-ala) (periplasm)
   Two linked disacharide pentapeptide murein units (uncrosslinked, middle of chain) => D-Alanine + Two disacharide linked murein units, pentapeptide crosslinked tetrapeptide (A2pm->D-ala) (middle of chain)  (extracellular space)
   Genes: WP_075775437.1

108. Murein D,D-carboxypeptidase (murein5px4p) (periplasm), EC 3.4.16.4
   H2O + Two disacharide linked murein units, pentapeptide crosslinked tetrapeptide (A2pm->D-ala) (middle of chain) => D-Alanine + Two disacharide linked murein units, tetrapeptide corsslinked tetrapeptide (A2pm->D-ala) (middle of chain)  (extracellular space)
   Genes: WP_075774337.1

109. Murein crosslinking transpeptidase 1B:(A2pm->A2pm) (periplasm)
   Two linked disacharide pentapeptide murein units (uncrosslinked, middle of chain) => D-Alanyl-D-alanine + Two disacharide linked murein units, pentapeptide corsslinked tripeptide (A2pm->A2pm) (middle of chain)  (extracellular space)
   Genes: WP_075775437.1

110. Murein D,D-carboxypeptidase (murein5p5p) (periplasm), EC 3.4.16.4
   H2O + Two linked disacharide pentapeptide murein units (uncrosslinked, middle of chain) => D-Alanine + Two linked disacharide pentapeptide and tetrapeptide murein units (uncrosslinked, middle of chain)  (extracellular space)
   Genes: WP_075774337.1

111. Murein D,D-carboxypeptidase (murein5p4p) (periplasm), EC 3.4.16.4
   H2O + Two linked disacharide pentapeptide and tetrapeptide murein units (uncrosslinked, middle of chain) => D-Alanine + Two linked disacharide tetrapeptide murein units (uncrosslinked, middle of chain)  (extracellular space)
   Genes: WP_075774337.1

112. Murein polymerizing transglycosylase 2 (three linked units)
   Two linked disacharide pentapeptide murein units (uncrosslinked, middle of chain) + Undecaprenyl-diphospho-N-acetylmuramoyl-(N-acetylglucosamine)-L-ala-D-glu-meso-2,6-diaminopimeloyl-D-ala-D-ala => H+ + Three linked disacharide pentapeptide murein units (uncrosslinked, middle of chain) + Undecaprenyl diphosphate  (extracellular space)
   Genes: WP_075775437.1

113. Murein crosslinking transpeptidase 1A:(A2pm->D-ala) (periplasm)
   Three linked disacharide pentapeptide murein units (uncrosslinked, middle of chain) => 2 D-Alanine + Three disacharide linked murein units (pentapeptide crosslinked tetrapeptide (A2pm->D-ala) tetrapeptide corsslinked tetrapeptide (A2pm->D-ala)) (middle of chain)  (extracellular space)
   Genes: WP_075775437.1

114. Murein D,D-carboxypeptidase (murein5px4px4p) (periplasm), EC 3.4.16.4
   H2O + Three disacharide linked murein units (pentapeptide crosslinked tetrapeptide (A2pm->D-ala) tetrapeptide corsslinked tetrapeptide (A2pm->D-ala)) (middle of chain) => D-Alanine + Three disacharide linked murein units (tetrapeptide crosslinked tetrapeptide (A2pm->D-ala) & tetrapeptide corsslinked tetrapeptide (A2pm->D-ala)) (middle of chain)  (extracellular space)
   Genes: WP_075774337.1

115. Undecaprenyl-diphosphatase (periplasm)
   H2O + Undecaprenyl diphosphate => H+ + Phosphate + Undecaprenyl phosphate  (extracellular space)
   Genes: WP_075775165.1

116. Undecaprenyl-diphosphatase
   H2O + Undecaprenyl diphosphate => H+ + Phosphate + Undecaprenyl phosphate  (cytosol)
   Genes: WP_075775165.1 or WP_075777386.1

117. Undecaprenol-phosphate galactosephosphotransferase
   2 H+ + Undecaprenyl phosphate + UDPgalactose => UMP + Undecaprenyl diphosphate galactose  (cytosol)

118. GDP-mannose phyrophosphatase, EC 3.6.1.21
   GDP-D-mannose + H2O => GMP + 2 H+ + D-Mannose 1-phosphate  (cytosol)

119. Mannose-1-phosphate guanylyltransferase (GDP), EC 2.7.7.22
   GDP + H+ + D-Mannose 1-phosphate => GDP-D-mannose + Phosphate  (cytosol)
   Genes: WP_075776618.1 or WP_075777450.1

Genes: WP_075774887.1, WP_075776914.1, WP_075775139.1, WP_075775964.1, WP_075776382.1, WP_075776574.1, WP_075777463.1, WP_075774624.1, WP_075775033.1, WP_075775488.1, WP_075776166.1, WP_075776915.1, WP_075775602.1, WP_075775648.1, WP_075776916.1, WP_075776198.1, WP_075774021.1, WP_075774664.1, WP_075774987.1, WP_075775365.1, WP_075774457.1, WP_077701047.1, WP_077701112.1, WP_075775192.1, WP_075774456.1, WP_075775797.1, WP_075776618.1, WP_075777450.1, WP_075775437.1, WP_075774337.1, WP_075773887.1, WP_075774434.1, WP_075776951.1, WP_077701049.1, WP_075777681.1, WP_075773817.1, WP_077701048.1, WP_077701113.1, WP_075774432.1, WP_075775987.1, WP_075775607.1, WP_075774436.1, WP_075775606.1, WP_075775603.1, WP_075775165.1, WP_075777386.1, WP_075774281.1, WP_075777050.1, WP_075777438.1, WP_075774433.1